Organism: Cenchrus purpureus
Source: MapMan bin assignment (PLAZA 5.0)

Genes assigned to this bin (1):
- GWHGAORA023814

MapMan bin: Cell wall organisation > cutin and suberin > biosynthesis regulation > regulatory protein (CFL)
Identifier: 21.9.3.2
Parent bin: Cell wall organisation > cutin and suberin > biosynthesis regulation
